Lipoprotein biosynthesis (signal peptide cleavage) in Propionispora vibrioides

Class: Protein modification. Proteins placed by automatic annotation (unreviewed entries).

Other members. Genes: lspA (SAMN04490178_101180, A0A1H8NPM4)
